Organism: Oryza nivara
Source: PlantRegMap (part 2 of 8)
Method: promoter scan with the factor's binding motif, no further support

Genes with the motif in their promoter, continued:
ONIVA01G42080, ONIVA01G42090, ONIVA01G42110, ONIVA01G42120, ONIVA01G42130, ONIVA01G42140, ONIVA01G42160, ONIVA01G42190, ONIVA01G42230, ONIVA01G42240, ONIVA01G42260, ONIVA01G42280, ONIVA01G42290, ONIVA01G42300, ONIVA01G42360, ONIVA01G42370, ONIVA01G42380, ONIVA01G42420, ONIVA01G42440, ONIVA01G42460, ONIVA01G42530, ONIVA01G42620, ONIVA01G42630, ONIVA01G42640, ONIVA01G42650,
ONIVA01G42700, ONIVA01G42720, ONIVA01G42750, ONIVA01G42770, ONIVA01G42800, ONIVA01G42810, ONIVA01G42850, ONIVA01G42860, ONIVA01G42900, ONIVA01G42920, ONIVA01G42930, ONIVA01G42990, ONIVA01G43040, ONIVA01G43090, ONIVA01G43100, ONIVA01G43120, ONIVA01G43140, ONIVA01G43160, ONIVA01G43170, ONIVA01G43190, ONIVA01G43210, ONIVA01G43250, ONIVA01G43260, ONIVA01G43270, ONIVA01G43300,
ONIVA01G43310, ONIVA01G43340, ONIVA01G43360, ONIVA01G43380, ONIVA01G43420, ONIVA01G43470, ONIVA01G43480, ONIVA01G43500, ONIVA01G43510, ONIVA01G43520, ONIVA01G43560, ONIVA01G43570, ONIVA01G43580, ONIVA01G43680, ONIVA01G43690, ONIVA01G43700, ONIVA01G43720, ONIVA01G43750, ONIVA01G43760, ONIVA01G43770, ONIVA01G43780, ONIVA01G43790, ONIVA01G43800, ONIVA01G43830, ONIVA01G43840,
ONIVA01G43850, ONIVA01G43860, ONIVA01G43920, ONIVA01G43940, ONIVA01G43980, ONIVA01G44050, ONIVA01G44080, ONIVA01G44110, ONIVA01G44140, ONIVA01G44170, ONIVA01G44180, ONIVA01G44190, ONIVA01G44220, ONIVA01G44310, ONIVA01G44330, ONIVA01G44340, ONIVA01G44380, ONIVA01G44390, ONIVA01G44400, ONIVA01G44410, ONIVA01G44460, ONIVA01G44480, ONIVA01G44490, ONIVA01G44500, ONIVA01G44510,
ONIVA01G44550, ONIVA01G44560, ONIVA01G44580, ONIVA01G44590, ONIVA01G44600, ONIVA01G44640, ONIVA01G44650, ONIVA01G44680, ONIVA01G44690, ONIVA01G44710, ONIVA01G44740, ONIVA01G44770, ONIVA01G44810, ONIVA01G44820, ONIVA01G44900, ONIVA01G44950, ONIVA01G45020, ONIVA01G45090, ONIVA01G45110, ONIVA01G45130, ONIVA01G45180, ONIVA01G45200, ONIVA01G45210, ONIVA01G45260, ONIVA01G45270,
ONIVA01G45280, ONIVA01G45290, ONIVA01G45310, ONIVA01G45340, ONIVA01G45350, ONIVA01G45400, ONIVA01G45420, ONIVA01G45430, ONIVA01G45450, ONIVA01G45460, ONIVA01G45480, ONIVA01G45490, ONIVA01G45510, ONIVA01G45530, ONIVA01G45570, ONIVA01G45620, ONIVA01G45630, ONIVA01G45640, ONIVA01G45660, ONIVA01G45690, ONIVA01G45700, ONIVA01G45710, ONIVA01G45720, ONIVA01G45730, ONIVA01G45750,
ONIVA01G45760, ONIVA01G45780, ONIVA01G45800, ONIVA01G45810, ONIVA01G45820, ONIVA01G45830, ONIVA01G45860, ONIVA01G45930, ONIVA01G45960, ONIVA01G45970, ONIVA01G45980, ONIVA01G46000, ONIVA01G46010, ONIVA01G46040, ONIVA01G46050, ONIVA01G46060, ONIVA01G46070, ONIVA01G46100, ONIVA01G46120, ONIVA01G46150, ONIVA01G46170, ONIVA01G46190, ONIVA01G46200, ONIVA01G46220, ONIVA01G46240,
ONIVA01G46300, ONIVA01G46320, ONIVA01G46330, ONIVA01G46340, ONIVA01G46350, ONIVA01G46360, ONIVA01G46370, ONIVA01G46380, ONIVA01G46450, ONIVA01G46510, ONIVA01G46530, ONIVA01G46540, ONIVA01G46550, ONIVA01G46600, ONIVA01G46610, ONIVA01G46620, ONIVA01G46630, ONIVA01G46640, ONIVA01G46680, ONIVA01G46770, ONIVA01G46780, ONIVA01G46790, ONIVA01G46810, ONIVA01G46820, ONIVA01G46830,
ONIVA01G46840, ONIVA01G46860, ONIVA01G46910, ONIVA01G46930, ONIVA01G46960, ONIVA01G46980, ONIVA01G47010, ONIVA01G47060, ONIVA01G47070, ONIVA01G47080, ONIVA01G47100, ONIVA01G47140, ONIVA01G47160, ONIVA01G47200, ONIVA01G47240, ONIVA01G47250, ONIVA01G47260, ONIVA01G47280, ONIVA01G47310, ONIVA01G47320, ONIVA01G47330, ONIVA01G47350, ONIVA01G47370, ONIVA01G47390, ONIVA01G47410,
ONIVA01G47420, ONIVA01G47430, ONIVA01G47440, ONIVA01G47450, ONIVA01G47470, ONIVA01G47490, ONIVA01G47540, ONIVA01G47590, ONIVA01G47620, ONIVA01G47630, ONIVA01G47640, ONIVA01G47680, ONIVA01G47730, ONIVA01G47750, ONIVA01G47800, ONIVA01G47810, ONIVA01G47830, ONIVA01G47850, ONIVA01G47910, ONIVA01G47930, ONIVA01G47940, ONIVA01G47950, ONIVA01G47970, ONIVA01G47990, ONIVA01G48000,
ONIVA01G48030, ONIVA01G48040, ONIVA01G48060, ONIVA01G48130, ONIVA01G48140, ONIVA01G48160, ONIVA01G48210, ONIVA01G48230, ONIVA01G48310, ONIVA01G48330, ONIVA01G48380, ONIVA01G48390, ONIVA01G48430, ONIVA01G48450, ONIVA01G48470, ONIVA01G48500, ONIVA01G48510, ONIVA01G48540, ONIVA01G48550, ONIVA01G48580, ONIVA01G48600, ONIVA01G48640, ONIVA01G48660, ONIVA01G48670, ONIVA01G48700,
ONIVA01G48710, ONIVA01G48740, ONIVA01G48750, ONIVA01G48770, ONIVA01G48800, ONIVA01G48820, ONIVA01G48840, ONIVA01G48870, ONIVA01G48890, ONIVA01G48900, ONIVA01G48950, ONIVA01G48960, ONIVA01G48990, ONIVA01G49010, ONIVA01G49020, ONIVA01G49070, ONIVA01G49100, ONIVA01G49110, ONIVA01G49130, ONIVA01G49200, ONIVA01G49210, ONIVA01G49240, ONIVA01G49250, ONIVA01G49290, ONIVA01G49320,
ONIVA01G49340, ONIVA01G49350, ONIVA01G49400, ONIVA01G49450, ONIVA01G49470, ONIVA01G49530, ONIVA01G49550, ONIVA01G49570, ONIVA01G49640, ONIVA01G49650, ONIVA01G49670, ONIVA01G49720, ONIVA01G49730, ONIVA01G49740, ONIVA01G49750, ONIVA01G49780, ONIVA01G49830, ONIVA01G49860, ONIVA01G49870, ONIVA01G49880, ONIVA01G49900, ONIVA01G49920, ONIVA01G49930, ONIVA01G49950, ONIVA01G49960,
ONIVA01G49970, ONIVA01G49980, ONIVA01G50010, ONIVA01G50020, ONIVA01G50040, ONIVA01G50050, ONIVA01G50060, ONIVA01G50100, ONIVA01G50130, ONIVA01G50170, ONIVA01G50200, ONIVA01G50250, ONIVA01G50260, ONIVA01G50280, ONIVA01G50290, ONIVA01G50300, ONIVA01G50440, ONIVA01G50450, ONIVA01G50460, ONIVA01G50500, ONIVA01G50540, ONIVA01G50550, ONIVA01G50560, ONIVA01G50580, ONIVA01G50590,
ONIVA01G50610, ONIVA01G50670, ONIVA01G50680, ONIVA01G50720, ONIVA01G50730, ONIVA01G50810, ONIVA01G50830, ONIVA01G50850, ONIVA01G50860, ONIVA01G50870, ONIVA01G50880, ONIVA01G50890, ONIVA01G50900, ONIVA01G50910, ONIVA01G50940, ONIVA01G50950, ONIVA01G50970, ONIVA01G50990, ONIVA01G51010, ONIVA01G51020, ONIVA01G51090, ONIVA01G51140, ONIVA01G51180, ONIVA01G51190, ONIVA01G51210,
ONIVA01G51220, ONIVA01G51240, ONIVA01G51260, ONIVA01G51270, ONIVA01G51280, ONIVA01G51290, ONIVA01G51320, ONIVA01G51350, ONIVA01G51390, ONIVA01G51440, ONIVA01G51470, ONIVA01G51480, ONIVA01G51490, ONIVA01G51520, ONIVA01G51530, ONIVA01G51550, ONIVA01G51560, ONIVA01G51630, ONIVA01G51640, ONIVA01G51650, ONIVA01G51720, ONIVA01G51740, ONIVA01G51760, ONIVA01G51830, ONIVA01G51840,
ONIVA01G51850, ONIVA01G51900, ONIVA01G51910, ONIVA01G51920, ONIVA01G51940, ONIVA01G51960, ONIVA01G52010, ONIVA01G52020, ONIVA01G52030, ONIVA01G52040, ONIVA01G52050, ONIVA01G52060, ONIVA01G52080, ONIVA01G52090, ONIVA01G52110, ONIVA01G52130, ONIVA01G52140, ONIVA01G52160, ONIVA01G52180, ONIVA01G52190, ONIVA01G52200, ONIVA02G00020, ONIVA02G00030, ONIVA02G00040, ONIVA02G00050,
ONIVA02G00070, ONIVA02G00080, ONIVA02G00090, ONIVA02G00100, ONIVA02G00160, ONIVA02G00180, ONIVA02G00190, ONIVA02G00200, ONIVA02G00220, ONIVA02G00250, ONIVA02G00270, ONIVA02G00310, ONIVA02G00320, ONIVA02G00330, ONIVA02G00340, ONIVA02G00360, ONIVA02G00420, ONIVA02G00430, ONIVA02G00490, ONIVA02G00510, ONIVA02G00540, ONIVA02G00560, ONIVA02G00580, ONIVA02G00590, ONIVA02G00600,
ONIVA02G00610, ONIVA02G00640, ONIVA02G00650, ONIVA02G00660, ONIVA02G00690, ONIVA02G00700, ONIVA02G00710, ONIVA02G00720, ONIVA02G00730, ONIVA02G00750, ONIVA02G00760, ONIVA02G00780, ONIVA02G00820, ONIVA02G00830, ONIVA02G00840, ONIVA02G00850, ONIVA02G00900, ONIVA02G00940, ONIVA02G00970, ONIVA02G00980, ONIVA02G01000, ONIVA02G01010, ONIVA02G01020, ONIVA02G01030, ONIVA02G01060,
ONIVA02G01070, ONIVA02G01080, ONIVA02G01100, ONIVA02G01140, ONIVA02G01150, ONIVA02G01190, ONIVA02G01200, ONIVA02G01230, ONIVA02G01260, ONIVA02G01300, ONIVA02G01350, ONIVA02G01360, ONIVA02G01380, ONIVA02G01390, ONIVA02G01400, ONIVA02G01420, ONIVA02G01450, ONIVA02G01460, ONIVA02G01470, ONIVA02G01500, ONIVA02G01520, ONIVA02G01590, ONIVA02G01600, ONIVA02G01630, ONIVA02G01640,
ONIVA02G01650, ONIVA02G01660, ONIVA02G01670, ONIVA02G01690, ONIVA02G01720, ONIVA02G01730, ONIVA02G01770, ONIVA02G01790, ONIVA02G01800, ONIVA02G01820, ONIVA02G01830, ONIVA02G01860, ONIVA02G01900, ONIVA02G01920, ONIVA02G01930, ONIVA02G01950, ONIVA02G01980, ONIVA02G02010, ONIVA02G02040, ONIVA02G02100, ONIVA02G02120, ONIVA02G02140, ONIVA02G02150, ONIVA02G02190, ONIVA02G02260,
ONIVA02G02270, ONIVA02G02280, ONIVA02G02290, ONIVA02G02300, ONIVA02G02310, ONIVA02G02320, ONIVA02G02350, ONIVA02G02360, ONIVA02G02410, ONIVA02G02420, ONIVA02G02430, ONIVA02G02450, ONIVA02G02460, ONIVA02G02470, ONIVA02G02480, ONIVA02G02490, ONIVA02G02510, ONIVA02G02520, ONIVA02G02540, ONIVA02G02560, ONIVA02G02570, ONIVA02G02580, ONIVA02G02590, ONIVA02G02620, ONIVA02G02640,
ONIVA02G02670, ONIVA02G02710, ONIVA02G02720, ONIVA02G02740, ONIVA02G02750, ONIVA02G02790, ONIVA02G02810, ONIVA02G02880, ONIVA02G02890, ONIVA02G02900, ONIVA02G02930, ONIVA02G02950, ONIVA02G02960, ONIVA02G02970, ONIVA02G03020, ONIVA02G03030, ONIVA02G03110, ONIVA02G03130, ONIVA02G03140, ONIVA02G03150, ONIVA02G03180, ONIVA02G03200, ONIVA02G03210, ONIVA02G03240, ONIVA02G03270,
ONIVA02G03280, ONIVA02G03290, ONIVA02G03300, ONIVA02G03310, ONIVA02G03320, ONIVA02G03420, ONIVA02G03430, ONIVA02G03450, ONIVA02G03540, ONIVA02G03560, ONIVA02G03570, ONIVA02G03580, ONIVA02G03630, ONIVA02G03680, ONIVA02G03700, ONIVA02G03720, ONIVA02G03750, ONIVA02G03820, ONIVA02G03870, ONIVA02G03890, ONIVA02G03900, ONIVA02G03920, ONIVA02G04010, ONIVA02G04020, ONIVA02G04060,
ONIVA02G04070, ONIVA02G04120, ONIVA02G04170, ONIVA02G04240, ONIVA02G04260, ONIVA02G04320, ONIVA02G04390, ONIVA02G04410, ONIVA02G04420, ONIVA02G04430, ONIVA02G04460, ONIVA02G04500, ONIVA02G04510, ONIVA02G04530, ONIVA02G04560, ONIVA02G04570, ONIVA02G04580, ONIVA02G04590, ONIVA02G04600, ONIVA02G04620, ONIVA02G04630, ONIVA02G04660, ONIVA02G04680, ONIVA02G04710, ONIVA02G04830,
ONIVA02G04840, ONIVA02G04850, ONIVA02G04910, ONIVA02G04940, ONIVA02G04950, ONIVA02G04970, ONIVA02G04990, ONIVA02G05010, ONIVA02G05020, ONIVA02G05030, ONIVA02G05040, ONIVA02G05070, ONIVA02G05110, ONIVA02G05120, ONIVA02G05130, ONIVA02G05160, ONIVA02G05210, ONIVA02G05230, ONIVA02G05240, ONIVA02G05250, ONIVA02G05270, ONIVA02G05280, ONIVA02G05290, ONIVA02G05300, ONIVA02G05350,
ONIVA02G05390, ONIVA02G05400, ONIVA02G05420, ONIVA02G05450, ONIVA02G05460, ONIVA02G05480, ONIVA02G05500, ONIVA02G05510, ONIVA02G05530, ONIVA02G05550, ONIVA02G05590, ONIVA02G05610, ONIVA02G05640, ONIVA02G05660, ONIVA02G05680, ONIVA02G05700, ONIVA02G05750, ONIVA02G05770, ONIVA02G05790, ONIVA02G05840, ONIVA02G05870, ONIVA02G05880, ONIVA02G05890, ONIVA02G05900, ONIVA02G05930,
ONIVA02G05950, ONIVA02G05990, ONIVA02G06000, ONIVA02G06080, ONIVA02G06110, ONIVA02G06120, ONIVA02G06130, ONIVA02G06140, ONIVA02G06150, ONIVA02G06170, ONIVA02G06190, ONIVA02G06210, ONIVA02G06310, ONIVA02G06340, ONIVA02G06370, ONIVA02G06450, ONIVA02G06460, ONIVA02G06490, ONIVA02G06500, ONIVA02G06510, ONIVA02G06520, ONIVA02G06530, ONIVA02G06560, ONIVA02G06580, ONIVA02G06590,
ONIVA02G06620, ONIVA02G06660, ONIVA02G06670, ONIVA02G06700, ONIVA02G06710, ONIVA02G06720, ONIVA02G06750, ONIVA02G06820, ONIVA02G06840, ONIVA02G06850, ONIVA02G06860, ONIVA02G06870, ONIVA02G06900, ONIVA02G06910, ONIVA02G06920, ONIVA02G06930, ONIVA02G06940, ONIVA02G07000, ONIVA02G07030, ONIVA02G07040, ONIVA02G07050, ONIVA02G07060, ONIVA02G07070, ONIVA02G07160, ONIVA02G07190,
ONIVA02G07210, ONIVA02G07220, ONIVA02G07230, ONIVA02G07240, ONIVA02G07250, ONIVA02G07260, ONIVA02G07300, ONIVA02G07330, ONIVA02G07350, ONIVA02G07360, ONIVA02G07390, ONIVA02G07410, ONIVA02G07460, ONIVA02G07490, ONIVA02G07500, ONIVA02G07520, ONIVA02G07530, ONIVA02G07540, ONIVA02G07570, ONIVA02G07690, ONIVA02G07710, ONIVA02G07730, ONIVA02G07770, ONIVA02G07780, ONIVA02G07790,
ONIVA02G07840, ONIVA02G07850, ONIVA02G07960, ONIVA02G07970, ONIVA02G07980, ONIVA02G07990, ONIVA02G08000, ONIVA02G08020, ONIVA02G08050, ONIVA02G08060, ONIVA02G08070, ONIVA02G08080, ONIVA02G08090, ONIVA02G08100, ONIVA02G08110, ONIVA02G08160, ONIVA02G08170, ONIVA02G08180, ONIVA02G08210, ONIVA02G08220, ONIVA02G08240, ONIVA02G08270, ONIVA02G08280, ONIVA02G08300, ONIVA02G08330,
ONIVA02G08350, ONIVA02G08370, ONIVA02G08440, ONIVA02G08480, ONIVA02G08500, ONIVA02G08510, ONIVA02G08520, ONIVA02G08590, ONIVA02G08610, ONIVA02G08620, ONIVA02G08630, ONIVA02G08640, ONIVA02G08650, ONIVA02G08660, ONIVA02G08670, ONIVA02G08680, ONIVA02G08690, ONIVA02G08700, ONIVA02G08710, ONIVA02G08760, ONIVA02G08770, ONIVA02G08780, ONIVA02G08810, ONIVA02G08830, ONIVA02G08850,
ONIVA02G08880, ONIVA02G08910, ONIVA02G08960, ONIVA02G08980, ONIVA02G08990, ONIVA02G09000, ONIVA02G09030, ONIVA02G09040, ONIVA02G09060, ONIVA02G09070, ONIVA02G09090, ONIVA02G09110, ONIVA02G09130, ONIVA02G09140, ONIVA02G09170, ONIVA02G09180, ONIVA02G09190, ONIVA02G09200, ONIVA02G09220, ONIVA02G09230, ONIVA02G09260, ONIVA02G09270, ONIVA02G09330, ONIVA02G09340, ONIVA02G09350,
ONIVA02G09360, ONIVA02G09370, ONIVA02G09380, ONIVA02G09430, ONIVA02G09480, ONIVA02G09510, ONIVA02G09530, ONIVA02G09550, ONIVA02G09560, ONIVA02G09580, ONIVA02G09590, ONIVA02G09610, ONIVA02G09620, ONIVA02G09640, ONIVA02G09660, ONIVA02G09670, ONIVA02G09680, ONIVA02G09690, ONIVA02G09770, ONIVA02G09820, ONIVA02G09850, ONIVA02G09860, ONIVA02G09870, ONIVA02G09880, ONIVA02G09890,
ONIVA02G09900, ONIVA02G09920, ONIVA02G09960, ONIVA02G09990, ONIVA02G10020, ONIVA02G10050, ONIVA02G10060, ONIVA02G10070, ONIVA02G10080, ONIVA02G10090, ONIVA02G10100, ONIVA02G10120, ONIVA02G10130, ONIVA02G10200, ONIVA02G10210, ONIVA02G10230, ONIVA02G10330, ONIVA02G10340, ONIVA02G10380, ONIVA02G10390, ONIVA02G10440, ONIVA02G10470, ONIVA02G10520, ONIVA02G10530, ONIVA02G10550,
ONIVA02G10570, ONIVA02G10590, ONIVA02G10600, ONIVA02G10670, ONIVA02G10690, ONIVA02G10750, ONIVA02G10770, ONIVA02G10810, ONIVA02G10820, ONIVA02G10830, ONIVA02G10840, ONIVA02G10870, ONIVA02G10900, ONIVA02G10910, ONIVA02G10940, ONIVA02G10950, ONIVA02G11000, ONIVA02G11010, ONIVA02G11040, ONIVA02G11050, ONIVA02G11060, ONIVA02G11100, ONIVA02G11120, ONIVA02G11130, ONIVA02G11160,
ONIVA02G11210, ONIVA02G11260, ONIVA02G11270, ONIVA02G11340, ONIVA02G11350, ONIVA02G11360, ONIVA02G11390, ONIVA02G11430, ONIVA02G11460, ONIVA02G11490, ONIVA02G11510, ONIVA02G11520, ONIVA02G11540, ONIVA02G11590, ONIVA02G11610, ONIVA02G11630, ONIVA02G11640, ONIVA02G11660, ONIVA02G11670, ONIVA02G11680, ONIVA02G11690, ONIVA02G11700, ONIVA02G11710, ONIVA02G11720, ONIVA02G11730,
ONIVA02G11780, ONIVA02G11790, ONIVA02G11850, ONIVA02G11880, ONIVA02G11890, ONIVA02G11900, ONIVA02G11920, ONIVA02G11930, ONIVA02G11940, ONIVA02G11950, ONIVA02G11960, ONIVA02G11970, ONIVA02G11980, ONIVA02G11990, ONIVA02G12000, ONIVA02G12020, ONIVA02G12030, ONIVA02G12040, ONIVA02G12150, ONIVA02G12160, ONIVA02G12230, ONIVA02G12240, ONIVA02G12260, ONIVA02G12280, ONIVA02G12300,
ONIVA02G12310, ONIVA02G12320, ONIVA02G12330, ONIVA02G12350, ONIVA02G12400, ONIVA02G12410, ONIVA02G12420, ONIVA02G12460, ONIVA02G12480, ONIVA02G12490, ONIVA02G12530, ONIVA02G12540, ONIVA02G12590, ONIVA02G12620, ONIVA02G12680, ONIVA02G12760, ONIVA02G12770, ONIVA02G12790, ONIVA02G12810, ONIVA02G12830, ONIVA02G12840, ONIVA02G12860, ONIVA02G12870, ONIVA02G12880, ONIVA02G12890,
ONIVA02G12900, ONIVA02G12920, ONIVA02G12940, ONIVA02G12960, ONIVA02G13080, ONIVA02G13110, ONIVA02G13140, ONIVA02G13190, ONIVA02G13210, ONIVA02G13240, ONIVA02G13260, ONIVA02G13270, ONIVA02G13280, ONIVA02G13320, ONIVA02G13340, ONIVA02G13350, ONIVA02G13360, ONIVA02G13410, ONIVA02G13440, ONIVA02G13490, ONIVA02G13500, ONIVA02G13510, ONIVA02G13530, ONIVA02G13550, ONIVA02G13600,
ONIVA02G13620, ONIVA02G13660, ONIVA02G13670, ONIVA02G13690, ONIVA02G13700, ONIVA02G13720, ONIVA02G13740, ONIVA02G13750, ONIVA02G13760, ONIVA02G13800, ONIVA02G13810, ONIVA02G13820, ONIVA02G13870, ONIVA02G13910, ONIVA02G13930, ONIVA02G13940, ONIVA02G13970, ONIVA02G13980, ONIVA02G14000, ONIVA02G14010, ONIVA02G14030, ONIVA02G14050, ONIVA02G14080, ONIVA02G14090, ONIVA02G14120,
ONIVA02G14130, ONIVA02G14140, ONIVA02G14150, ONIVA02G14160, ONIVA02G14210, ONIVA02G14250, ONIVA02G14260, ONIVA02G14380, ONIVA02G14390, ONIVA02G14400, ONIVA02G14450, ONIVA02G14480, ONIVA02G14500, ONIVA02G14530, ONIVA02G14540, ONIVA02G14550, ONIVA02G14560, ONIVA02G14570, ONIVA02G14590, ONIVA02G14600, ONIVA02G14620, ONIVA02G14660, ONIVA02G14720, ONIVA02G14770, ONIVA02G14780,
ONIVA02G14880, ONIVA02G14890, ONIVA02G14910, ONIVA02G14930, ONIVA02G15060, ONIVA02G15080, ONIVA02G15120, ONIVA02G15130, ONIVA02G15140, ONIVA02G15150, ONIVA02G15190, ONIVA02G15200, ONIVA02G15210, ONIVA02G15230, ONIVA02G15240, ONIVA02G15280, ONIVA02G15290, ONIVA02G15310, ONIVA02G15340, ONIVA02G15350, ONIVA02G15370, ONIVA02G15430, ONIVA02G15460, ONIVA02G15480, ONIVA02G15490,
ONIVA02G15510, ONIVA02G15520, ONIVA02G15540, ONIVA02G15590, ONIVA02G15600, ONIVA02G15630, ONIVA02G15660, ONIVA02G15710, ONIVA02G15720, ONIVA02G15730, ONIVA02G15790, ONIVA02G15810, ONIVA02G15880, ONIVA02G15920, ONIVA02G15930, ONIVA02G15940, ONIVA02G15960, ONIVA02G16010, ONIVA02G16030, ONIVA02G16120, ONIVA02G16160, ONIVA02G16200, ONIVA02G16210, ONIVA02G16220, ONIVA02G16260,
ONIVA02G16310, ONIVA02G16330, ONIVA02G16400, ONIVA02G16410, ONIVA02G16420, ONIVA02G16450, ONIVA02G16470, ONIVA02G16480, ONIVA02G16500, ONIVA02G16570, ONIVA02G16590, ONIVA02G16620, ONIVA02G16630, ONIVA02G16660, ONIVA02G16670, ONIVA02G16680, ONIVA02G16720, ONIVA02G16760, ONIVA02G16790, ONIVA02G16800, ONIVA02G16810, ONIVA02G16830, ONIVA02G16840, ONIVA02G16880, ONIVA02G16890,
ONIVA02G16930, ONIVA02G16990, ONIVA02G17010, ONIVA02G17020, ONIVA02G17040, ONIVA02G17060, ONIVA02G17070, ONIVA02G17080, ONIVA02G17130, ONIVA02G17140, ONIVA02G17200, ONIVA02G17220, ONIVA02G17260, ONIVA02G17290, ONIVA02G17310, ONIVA02G17330, ONIVA02G17350, ONIVA02G17360, ONIVA02G17370, ONIVA02G17380, ONIVA02G17410, ONIVA02G17420, ONIVA02G17440, ONIVA02G17460, ONIVA02G17490,
ONIVA02G17510, ONIVA02G17520, ONIVA02G17530, ONIVA02G17570, ONIVA02G17630, ONIVA02G17650, ONIVA02G17660, ONIVA02G17670, ONIVA02G17700, ONIVA02G17710, ONIVA02G17720, ONIVA02G17750, ONIVA02G17760, ONIVA02G17780, ONIVA02G17790, ONIVA02G17830, ONIVA02G17860, ONIVA02G17870, ONIVA02G17890, ONIVA02G17900, ONIVA02G17940, ONIVA02G17990, ONIVA02G18000, ONIVA02G18050, ONIVA02G18060,
ONIVA02G18080, ONIVA02G18090, ONIVA02G18170, ONIVA02G18180, ONIVA02G18230, ONIVA02G18300, ONIVA02G18320, ONIVA02G18340, ONIVA02G18350, ONIVA02G18360, ONIVA02G18430, ONIVA02G18440, ONIVA02G18530, ONIVA02G18540, ONIVA02G18550, ONIVA02G18600, ONIVA02G18620, ONIVA02G18640, ONIVA02G18690, ONIVA02G18740, ONIVA02G18770, ONIVA02G18800, ONIVA02G18810, ONIVA02G18820, ONIVA02G18830,
ONIVA02G18850, ONIVA02G18940, ONIVA02G18960, ONIVA02G19000, ONIVA02G19020, ONIVA02G19070, ONIVA02G19080, ONIVA02G19110, ONIVA02G19210, ONIVA02G19220, ONIVA02G19230, ONIVA02G19250, ONIVA02G19290, ONIVA02G19300, ONIVA02G19310, ONIVA02G19360, ONIVA02G19400, ONIVA02G19420, ONIVA02G19440, ONIVA02G19450, ONIVA02G19460, ONIVA02G19470, ONIVA02G19480, ONIVA02G19500, ONIVA02G19540,
ONIVA02G19550, ONIVA02G19570, ONIVA02G19580, ONIVA02G19600, ONIVA02G19610, ONIVA02G19660, ONIVA02G19770, ONIVA02G19790, ONIVA02G19850, ONIVA02G19870, ONIVA02G19910, ONIVA02G19920, ONIVA02G19930, ONIVA02G19940, ONIVA02G19950, ONIVA02G19960, ONIVA02G19970, ONIVA02G20090, ONIVA02G20140, ONIVA02G20180, ONIVA02G20210, ONIVA02G20220, ONIVA02G20250, ONIVA02G20270, ONIVA02G20280,
ONIVA02G20350, ONIVA02G20360, ONIVA02G20370, ONIVA02G20380, ONIVA02G20390, ONIVA02G20410, ONIVA02G20420, ONIVA02G20450, ONIVA02G20460, ONIVA02G20470, ONIVA02G20490, ONIVA02G20500, ONIVA02G20510, ONIVA02G20560, ONIVA02G20590, ONIVA02G20630, ONIVA02G20640, ONIVA02G20670, ONIVA02G20690, ONIVA02G20700, ONIVA02G20710, ONIVA02G20720, ONIVA02G20780, ONIVA02G20800, ONIVA02G20810,
ONIVA02G20820, ONIVA02G20840, ONIVA02G20850, ONIVA02G20870, ONIVA02G20890, ONIVA02G20900, ONIVA02G20920, ONIVA02G20990, ONIVA02G21000, ONIVA02G21050, ONIVA02G21100, ONIVA02G21120, ONIVA02G21160, ONIVA02G21180, ONIVA02G21220, ONIVA02G21230, ONIVA02G21240, ONIVA02G21250, ONIVA02G21340, ONIVA02G21350, ONIVA02G21380, ONIVA02G21450, ONIVA02G21460, ONIVA02G21490, ONIVA02G21500,
ONIVA02G21520, ONIVA02G21530, ONIVA02G21540, ONIVA02G21550, ONIVA02G21560, ONIVA02G21570, ONIVA02G21580, ONIVA02G21630, ONIVA02G21640, ONIVA02G21660, ONIVA02G21690, ONIVA02G21700, ONIVA02G21750, ONIVA02G21760, ONIVA02G21770, ONIVA02G21870, ONIVA02G21950, ONIVA02G21960, ONIVA02G21970, ONIVA02G21980, ONIVA02G22010, ONIVA02G22020, ONIVA02G22030, ONIVA02G22050, ONIVA02G22100,
ONIVA02G22110, ONIVA02G22130, ONIVA02G22140, ONIVA02G22150, ONIVA02G22170, ONIVA02G22220, ONIVA02G22230, ONIVA02G22250, ONIVA02G22280, ONIVA02G22290, ONIVA02G22330, ONIVA02G22370, ONIVA02G22410, ONIVA02G22430, ONIVA02G22440, ONIVA02G22450, ONIVA02G22480, ONIVA02G22490, ONIVA02G22520, ONIVA02G22570, ONIVA02G22590, ONIVA02G22610, ONIVA02G22630, ONIVA02G22650, ONIVA02G22660,
ONIVA02G22670, ONIVA02G22690, ONIVA02G22730, ONIVA02G22750, ONIVA02G22770, ONIVA02G22780, ONIVA02G22790, ONIVA02G22800, ONIVA02G22810, ONIVA02G22850, ONIVA02G22860, ONIVA02G22870, ONIVA02G22920, ONIVA02G22930, ONIVA02G22960, ONIVA02G22980, ONIVA02G23000, ONIVA02G23010, ONIVA02G23020, ONIVA02G23030, ONIVA02G23050, ONIVA02G23080, ONIVA02G23090, ONIVA02G23100, ONIVA02G23110,
ONIVA02G23150, ONIVA02G23180, ONIVA02G23190, ONIVA02G23200, ONIVA02G23210, ONIVA02G23220, ONIVA02G23230, ONIVA02G23270, ONIVA02G23290, ONIVA02G23300, ONIVA02G23440, ONIVA02G23450, ONIVA02G23490, ONIVA02G23520, ONIVA02G23540, ONIVA02G23560, ONIVA02G23590, ONIVA02G23610, ONIVA02G23640, ONIVA02G23650, ONIVA02G23670, ONIVA02G23720, ONIVA02G23740, ONIVA02G23770, ONIVA02G23790,
ONIVA02G23810, ONIVA02G23840, ONIVA02G23880, ONIVA02G23920, ONIVA02G23950, ONIVA02G23960, ONIVA02G23970, ONIVA02G23980, ONIVA02G24000, ONIVA02G24040, ONIVA02G24060, ONIVA02G24110, ONIVA02G24120, ONIVA02G24130, ONIVA02G24150, ONIVA02G24180, ONIVA02G24190, ONIVA02G24210, ONIVA02G24220, ONIVA02G24250, ONIVA02G24260, ONIVA02G24270, ONIVA02G24290, ONIVA02G24320, ONIVA02G24330,
ONIVA02G24340, ONIVA02G24400, ONIVA02G24550, ONIVA02G24560, ONIVA02G24670, ONIVA02G24680, ONIVA02G24770, ONIVA02G24790, ONIVA02G24810, ONIVA02G24830, ONIVA02G24950, ONIVA02G24970, ONIVA02G25010, ONIVA02G25020, ONIVA02G25070, ONIVA02G25080, ONIVA02G25090, ONIVA02G25100, ONIVA02G25120, ONIVA02G25140, ONIVA02G25160, ONIVA02G25170, ONIVA02G25200, ONIVA02G25250, ONIVA02G25260,
ONIVA02G25300, ONIVA02G25310, ONIVA02G25320, ONIVA02G25330, ONIVA02G25350, ONIVA02G25360, ONIVA02G25370, ONIVA02G25380, ONIVA02G25390, ONIVA02G25400, ONIVA02G25410, ONIVA02G25420, ONIVA02G25440, ONIVA02G25450, ONIVA02G25490, ONIVA02G25530, ONIVA02G25540, ONIVA02G25550, ONIVA02G25560, ONIVA02G25580, ONIVA02G25610, ONIVA02G25630, ONIVA02G25670, ONIVA02G25690, ONIVA02G25700,
ONIVA02G25720, ONIVA02G25730, ONIVA02G25760, ONIVA02G25800, ONIVA02G25840, ONIVA02G25890, ONIVA02G25900, ONIVA02G25910, ONIVA02G25920, ONIVA02G25940, ONIVA02G25950, ONIVA02G25980, ONIVA02G26020, ONIVA02G26050, ONIVA02G26090, ONIVA02G26100, ONIVA02G26140, ONIVA02G26150, ONIVA02G26210, ONIVA02G26230, ONIVA02G26240, ONIVA02G26280, ONIVA02G26290, ONIVA02G26310, ONIVA02G26340,
ONIVA02G26400, ONIVA02G26430, ONIVA02G26470, ONIVA02G26560, ONIVA02G26570, ONIVA02G26600, ONIVA02G26620, ONIVA02G26630, ONIVA02G26650, ONIVA02G26670, ONIVA02G26690, ONIVA02G26720, ONIVA02G26770, ONIVA02G26780, ONIVA02G26790, ONIVA02G26820, ONIVA02G26870, ONIVA02G26910, ONIVA02G26950, ONIVA02G26960, ONIVA02G26990, ONIVA02G27010, ONIVA02G27020, ONIVA02G27060, ONIVA02G27080,
ONIVA02G27100, ONIVA02G27200, ONIVA02G27210, ONIVA02G27300, ONIVA02G27370, ONIVA02G27380, ONIVA02G27400, ONIVA02G27410, ONIVA02G27450, ONIVA02G27490, ONIVA02G27510, ONIVA02G27520, ONIVA02G27530, ONIVA02G27560, ONIVA02G27570, ONIVA02G27620, ONIVA02G27630, ONIVA02G27680, ONIVA02G27730, ONIVA02G27760, ONIVA02G27800, ONIVA02G27820, ONIVA02G27830, ONIVA02G27870, ONIVA02G27920,
ONIVA02G27930, ONIVA02G28000, ONIVA02G28070, ONIVA02G28090, ONIVA02G28160, ONIVA02G28170, ONIVA02G28180, ONIVA02G28200, ONIVA02G28220, ONIVA02G28230, ONIVA02G28240, ONIVA02G28270, ONIVA02G28290, ONIVA02G28300, ONIVA02G28360, ONIVA02G28370, ONIVA02G28410, ONIVA02G28440, ONIVA02G28460, ONIVA02G28480, ONIVA02G28520, ONIVA02G28530, ONIVA02G28540, ONIVA02G28560, ONIVA02G28570,
ONIVA02G28590, ONIVA02G28620, ONIVA02G28660, ONIVA02G28670, ONIVA02G28680, ONIVA02G28690, ONIVA02G28720, ONIVA02G28800, ONIVA02G28810, ONIVA02G28830, ONIVA02G28850, ONIVA02G28870, ONIVA02G28880, ONIVA02G28900, ONIVA02G28920, ONIVA02G28960, ONIVA02G28980, ONIVA02G29010, ONIVA02G29030, ONIVA02G29040, ONIVA02G29050, ONIVA02G29070, ONIVA02G29080, ONIVA02G29140, ONIVA02G29170,
ONIVA02G29200, ONIVA02G29210, ONIVA02G29220, ONIVA02G29230, ONIVA02G29280, ONIVA02G29350, ONIVA02G29390, ONIVA02G29400, ONIVA02G29460, ONIVA02G29490, ONIVA02G29500, ONIVA02G29530, ONIVA02G29560, ONIVA02G29610, ONIVA02G29620, ONIVA02G29640, ONIVA02G29650, ONIVA02G29670, ONIVA02G29700, ONIVA02G29710, ONIVA02G29770, ONIVA02G29790, ONIVA02G29810, ONIVA02G29820, ONIVA02G29830,
ONIVA02G29850, ONIVA02G29890, ONIVA02G29910, ONIVA02G29920, ONIVA02G29940, ONIVA02G29960, ONIVA02G29990, ONIVA02G30000, ONIVA02G30040, ONIVA02G30090, ONIVA02G30100, ONIVA02G30140, ONIVA02G30240, ONIVA02G30270, ONIVA02G30320, ONIVA02G30340, ONIVA02G30360, ONIVA02G30370, ONIVA02G30420, ONIVA02G30430, ONIVA02G30510, ONIVA02G30660, ONIVA02G30670, ONIVA02G30680, ONIVA02G30710,
ONIVA02G30750, ONIVA02G30760, ONIVA02G30780, ONIVA02G30790, ONIVA02G30800, ONIVA02G30860, ONIVA02G30870, ONIVA02G30890, ONIVA02G30960, ONIVA02G30990, ONIVA02G31020, ONIVA02G31050, ONIVA02G31070, ONIVA02G31080, ONIVA02G31090, ONIVA02G31120, ONIVA02G31140, ONIVA02G31180, ONIVA02G31190, ONIVA02G31230, ONIVA02G31250, ONIVA02G31260, ONIVA02G31270, ONIVA02G31280, ONIVA02G31300,
ONIVA02G31340, ONIVA02G31390, ONIVA02G31410, ONIVA02G31440, ONIVA02G31460, ONIVA02G31470, ONIVA02G31490, ONIVA02G31510, ONIVA02G31520, ONIVA02G31550, ONIVA02G31570, ONIVA02G31590, ONIVA02G31600, ONIVA02G31660, ONIVA02G31670, ONIVA02G31680, ONIVA02G31690, ONIVA02G31700, ONIVA02G31710, ONIVA02G31720, ONIVA02G31740, ONIVA02G31750, ONIVA02G31790, ONIVA02G31850, ONIVA02G31870,
ONIVA02G31880, ONIVA02G31930, ONIVA02G31960, ONIVA02G32030, ONIVA02G32050, ONIVA02G32060, ONIVA02G32100, ONIVA02G32110, ONIVA02G32160, ONIVA02G32180, ONIVA02G32220, ONIVA02G32280, ONIVA02G32300, ONIVA02G32320, ONIVA02G32330, ONIVA02G32340, ONIVA02G32410, ONIVA02G32430, ONIVA02G32450, ONIVA02G32470, ONIVA02G32500, ONIVA02G32510, ONIVA02G32560, ONIVA02G32640, ONIVA02G32650,
ONIVA02G32660, ONIVA02G32670, ONIVA02G32690, ONIVA02G32710, ONIVA02G32720, ONIVA02G32730, ONIVA02G32740, ONIVA02G32760, ONIVA02G32830, ONIVA02G32840, ONIVA02G32880, ONIVA02G32900, ONIVA02G32930, ONIVA02G32940, ONIVA02G32980, ONIVA02G33070, ONIVA02G33080, ONIVA02G33090, ONIVA02G33100, ONIVA02G33110, ONIVA02G33120, ONIVA02G33130, ONIVA02G33140, ONIVA02G33190, ONIVA02G33220,
ONIVA02G33240, ONIVA02G33280, ONIVA02G33300, ONIVA02G33330, ONIVA02G33360, ONIVA02G33380, ONIVA02G33400, ONIVA02G33410, ONIVA02G33490, ONIVA02G33500, ONIVA02G33510, ONIVA02G33530, ONIVA02G33550, ONIVA02G33560, ONIVA02G33570, ONIVA02G33580, ONIVA02G33600, ONIVA02G33610, ONIVA02G33620, ONIVA02G33640, ONIVA02G33660, ONIVA02G33670, ONIVA02G33700, ONIVA02G33710, ONIVA02G33740,
ONIVA02G33750, ONIVA02G33760, ONIVA02G33780, ONIVA02G33790, ONIVA02G33800, ONIVA02G33810, ONIVA02G33860, ONIVA02G33880, ONIVA02G33890, ONIVA02G33920, ONIVA02G33940, ONIVA02G33950, ONIVA02G33960, ONIVA02G33980, ONIVA02G34010, ONIVA02G34050, ONIVA02G34060, ONIVA02G34080, ONIVA02G34130, ONIVA02G34190, ONIVA02G34220, ONIVA02G34270, ONIVA02G34280, ONIVA02G34290, ONIVA02G34310,
ONIVA02G34330, ONIVA02G34340, ONIVA02G34360, ONIVA02G34370, ONIVA02G34410, ONIVA02G34420, ONIVA02G34430, ONIVA02G34440, ONIVA02G34450, ONIVA02G34460, ONIVA02G34490, ONIVA02G34500, ONIVA02G34540, ONIVA02G34560, ONIVA02G34610, ONIVA02G34630, ONIVA02G34650, ONIVA02G34670, ONIVA02G34710, ONIVA02G34730, ONIVA02G34740, ONIVA02G34770, ONIVA02G34780, ONIVA02G34840, ONIVA02G34850,
ONIVA02G34870, ONIVA02G34880, ONIVA02G34900, ONIVA02G34910, ONIVA02G34930, ONIVA02G34960, ONIVA02G35000, ONIVA02G35030, ONIVA02G35040, ONIVA02G35070, ONIVA02G35080, ONIVA02G35090, ONIVA02G35120, ONIVA02G35160, ONIVA02G35170, ONIVA02G35230, ONIVA02G35250, ONIVA02G35260, ONIVA02G35270, ONIVA02G35300, ONIVA02G35340, ONIVA02G35350, ONIVA02G35490, ONIVA02G35500, ONIVA02G35520,
ONIVA02G35530, ONIVA02G35550, ONIVA02G35570, ONIVA02G35580, ONIVA02G35590, ONIVA02G35660, ONIVA02G35680, ONIVA02G35740, ONIVA02G35770, ONIVA02G35780, ONIVA02G35790, ONIVA02G35880, ONIVA02G35920, ONIVA02G35930, ONIVA02G35950, ONIVA02G35980, ONIVA02G35990, ONIVA02G36020, ONIVA02G36050, ONIVA02G36060, ONIVA02G36100, ONIVA02G36140, ONIVA02G36150, ONIVA02G36170, ONIVA02G36210,
ONIVA02G36230, ONIVA02G36270, ONIVA02G36280, ONIVA02G36310, ONIVA02G36340, ONIVA02G36370, ONIVA02G36390, ONIVA02G36410, ONIVA02G36420, ONIVA02G36490, ONIVA02G36500, ONIVA02G36550, ONIVA02G36580, ONIVA02G36590, ONIVA02G36640, ONIVA02G36660, ONIVA02G36670, ONIVA02G36680, ONIVA02G36770, ONIVA02G36780, ONIVA02G36790, ONIVA02G36810, ONIVA02G36880, ONIVA02G36900, ONIVA02G36910

Regulon: ONIVA01G04930 targets
